Cysteine and methionine metabolism - Rhizobium tropici
KEGG pathway rtr00270
Organism: Rhizobium tropici (Prokaryotes > Bacteria > Alphaproteobacteria > Rhizobium)
Projected from a reference pathway through KEGG orthologs, so not all of it need apply to this organism.
Class: Metabolism > Amino acid metabolism

Cysteine and methionine are sulfur-containing amino acids. Cysteine is synthesized from serine through different pathways in different organism groups. In bacteria and plants, cysteine is converted from serine (via acetylserine) by transfer of hydrogen sulfide. In animals, methionine-derived homocysteine is used as sulfur source and its condensation product with serine (cystathionine) is converted to cysteine. Cysteine is metabolized to pyruvate in multiple routes. Methionine is an essential amino acid, which animals cannot synthesize. In bacteria and plants, methionine is synthesized from aspartate. S-Adenosylmethionine (SAM), synthesized from methionine and ATP, is a methyl group donor in many important transfer reactions including DNA methylation for regulation of gene expression. SAM may also be used to regenerate methionine in the methionine salvage pathway.

## Cysteine biosynthesis, serine => cysteine (module M00021, complete in this genome)
(1) L-Serine <=> O-Acetyl-L-serine. L-Serine + Acetyl-CoA <=> O-Acetyl-L-serine + CoA (R00586, EC 2.3.1.30). Catalysed by serine O-acetyltransferase: RTCIAT899_CH08440, RTCIAT899_CH15440.
(2) O-Acetyl-L-serine + Hydrogen sulfide => L-Cysteine. O-Acetyl-L-serine + Hydrogen sulfide <=> L-Cysteine + Acetate (R00897, EC 2.5.1.47). Catalysed by cysteine synthase: cysK (RTCIAT899_CH02000), RTCIAT899_CH07770.

## Methionine biosynthesis, aspartate => homoserine => methionine (module M00017, partly present)
(1) L-Aspartate => 4-Phospho-L-aspartate. ATP + L-Aspartate <=> ADP + 4-Phospho-L-aspartate (R00480, EC 2.7.2.4). Catalysed by aspartate kinase: RTCIAT899_CH16150.
(2) 4-Phospho-L-aspartate => L-Aspartate 4-semialdehyde. L-Aspartate 4-semialdehyde + Orthophosphate + NADP+ <=> 4-Phospho-L-aspartate + NADPH + H+ (R02291, EC 1.2.1.11). Catalysed by aspartate-semialdehyde dehydrogenase: asd (RTCIAT899_CH18605).
(3) L-Aspartate 4-semialdehyde <=> L-Homoserine. L-Homoserine + NAD+ <=> L-Aspartate 4-semialdehyde + NADH + H+ (R01773, EC 1.1.1.3). Catalysed by homoserine dehydrogenase: metM (RTCIAT899_CH08075). Alternatively: L-Homoserine + NADP+ <=> L-Aspartate 4-semialdehyde + NADPH + H+ (R01775, EC 1.1.1.3). Catalysed by homoserine dehydrogenase: metM.
(4) L-Homoserine <=> O-Succinyl-L-homoserine. Succinyl-CoA + L-Homoserine <=> CoA + O-Succinyl-L-homoserine (R01777, EC 2.3.1.46). Catalysed by homoserine O-succinyltransferase/O-acetyltransferase: metA (RTCIAT899_CH17875).
(5) O-Succinyl-L-homoserine => L-Cystathionine. Reaction R03260. No gene is listed for this step.
(6) From the product of step 3: L-Homoserine => O-Phospho-L-homoserine. Reaction R01771. No gene is listed for this step.
(7) O-Phospho-L-homoserine => L-Cystathionine. Reaction R13363. No gene is listed for this step.
(8) L-Cystathionine => L-Homocysteine. L-Cystathionine + H2O <=> L-Homocysteine + Ammonia + Pyruvate (R01286, EC 4.4.1.13). Catalysed by cysteine-S-conjugate beta-lyase: metC (RTCIAT899_CH08415); cysteine-S-conjugate beta-lyase: RTCIAT899_PB00790.
(9) L-Homocysteine => L-Methionine. 5-Methyltetrahydrofolate + L-Homocysteine <=> Tetrahydrofolate + L-Methionine (R00946, EC 2.1.1.13). Catalysed by 5-methyltetrahydrofolate--homocysteine methyltransferase: RTCIAT899_CH10660, RTCIAT899_CH10725, metH (RTCIAT899_CH11665).

## Methionine degradation (module M00035, partly present)
(1) L-Methionine => S-Adenosyl-L-methionine. Orthophosphate + Diphosphate + S-Adenosyl-L-methionine <=> ATP + L-Methionine + H2O (R00177, EC 2.5.1.6). Catalysed by S-adenosylmethionine synthetase: metK (RTCIAT899_CH02445).
(2) S-Adenosyl-L-methionine => S-Adenosyl-L-homocysteine. Reaction R04858. No gene is listed for this step.
(3) S-Adenosyl-L-homocysteine => L-Homocysteine. S-Adenosyl-L-homocysteine + H2O <=> Adenosine + L-Homocysteine (R00192, EC 3.13.2.1). Catalysed by adenosylhomocysteinase: ahcY (RTCIAT899_CH00175), RTCIAT899_CH03830.
(4) L-Serine + L-Homocysteine => L-Cystathionine. L-Serine + L-Homocysteine <=> L-Cystathionine + H2O (R01290, EC 4.2.1.22). Catalysed by cystathionine beta-synthase: RTCIAT899_PC01145.

## Further reactions
- 5'-Methylthioadenosine => 5-Methylthio-D-ribose. 5'-Methylthioadenosine + H2O <=> Adenine + 5-Methylthio-D-ribose (R01401, EC 3.2.2.9). Catalysed by adenosylhomocysteine nucleosidase: RTCIAT899_CH01865.
- 5'-Methylthioadenosine => S-Methyl-5-thio-D-ribose 1-phosphate. 5'-Methylthioadenosine + Orthophosphate <=> Adenine + S-Methyl-5-thio-D-ribose 1-phosphate (R01402, EC 2.4.2.28). Catalysed by purine-nucleoside/S-methyl-5'-thioadenosine phosphorylase / adenosine deaminase: RTCIAT899_CH12665.
- 2-Hydroxy-3-keto-5-methylthiopentenyl-1-phosphate => 1,2-Dihydroxy-5-(methylthio)pent-1-en-3-one. 2-Hydroxy-3-keto-5-methylthiopentenyl-1-phosphate + H2O <=> 1,2-Dihydroxy-5-(methylthio)pent-1-en-3-one + Orthophosphate (R07394, EC 3.1.3.87). Catalysed by 2-hydroxy-3-keto-5-methylthiopentenyl-1-phosphate phosphatase: RTCIAT899_CH17395.
- 4-Methylthio-2-oxobutanoic acid => L-Methionine. 4-Methylthio-2-oxobutanoic acid + L-Glutamate <=> L-Methionine + 2-Oxoglutarate (R07396, EC 2.6.1.57). Catalysed by aromatic-amino-acid transaminase: RTCIAT899_PC02365.
- S-Adenosyl-L-homocysteine => S-Ribosyl-L-homocysteine. S-Adenosyl-L-homocysteine + H2O <=> S-Ribosyl-L-homocysteine + Adenine (R00194, EC 3.2.2.9). Catalysed by adenosylhomocysteine nucleosidase: RTCIAT899_CH01865.
- L-Methionine => Methanethiol. L-Methionine + H2O <=> Methanethiol + Ammonia + 2-Oxobutanoate (R00654, EC 4.4.1.11). Catalysed by methionine-gamma-lyase: RTCIAT899_PC07640.
- Methanethiol => L-Methionine. O-Acetyl-L-homoserine + Methanethiol <=> L-Methionine + Acetate (R00651, EC 2.5.1.49). Catalysed by O-acetylhomoserine (thiol)-lyase: RTCIAT899_CH06700.
- S-Adenosyl-L-methionine => N-Acyl-L-homoserine lactone + 5'-Methylthioadenosine. Acyl-[acyl-carrier protein] + S-Adenosyl-L-methionine <=> Acyl-carrier protein + 5'-Methylthioadenosine + N-Acyl-L-homoserine lactone (R08940, EC 2.3.1.184). Catalysed by acyl homoserine lactone synthase: traIa (RTCIAT899_PA01110), traIb (RTCIAT899_PB02960).
- L-Homoserine => O-Acetyl-L-homoserine. Acetyl-CoA + L-Homoserine <=> CoA + O-Acetyl-L-homoserine (R01776, EC 2.3.1.31). Catalysed by homoserine O-succinyltransferase/O-acetyltransferase: metA.
- O-Acetyl-L-homoserine => L-Homocysteine. O-Acetyl-L-homoserine + Hydrogen sulfide <=> L-Homocysteine + Acetate (R01287, EC 2.5.1.49). Catalysed by O-acetylhomoserine (thiol)-lyase: RTCIAT899_CH06700.
- O-Acetyl-L-homoserine => L-Homocysteine. O-Acetyl-L-homoserine + Thiosulfate + Thioredoxin + H+ <=> L-Homocysteine + Sulfite + Thioredoxin disulfide + Acetate (R02026). Catalysed by O-acetylhomoserine (thiol)-lyase: RTCIAT899_CH06700.
- 2-Oxobutanoate <=> (S)-2-Aminobutanoate. (S)-2-Aminobutanoate + 2-Oxoglutarate <=> 2-Oxobutanoate + L-Glutamate (R10991, EC 2.6.1.42). Catalysed by branched-chain amino acid aminotransferase: RTCIAT899_CH05165, ilvE (RTCIAT899_CH15015).
- (S)-2-Aminobutanoate => gamma-L-Glutamyl-L-2-aminobutyrate. ATP + L-Glutamate + (S)-2-Aminobutanoate <=> ADP + Orthophosphate + gamma-L-Glutamyl-L-2-aminobutyrate (R10993, EC 6.3.2.2). Catalysed by glutamate---cysteine ligase: RTCIAT899_CH03800.
- gamma-L-Glutamyl-L-2-aminobutyrate => Ophthalmate. ATP + gamma-L-Glutamyl-L-2-aminobutyrate + Glycine <=> ADP + Orthophosphate + Ophthalmate (R10994, EC 6.3.2.3). Catalysed by glutathione synthase: gshB (RTCIAT899_CH01990).
- O-Succinyl-L-homoserine => L-Homocysteine. O-Succinyl-L-homoserine + Hydrogen sulfide <=> L-Homocysteine + Succinate (R01288, EC 2.5.1.-). Catalysed by O-succinylhomoserine sulfhydrylase: metZ (RTCIAT899_CH02905).
- L-Cysteine <=> Pyruvate. L-Cysteine + H2O <=> Hydrogen sulfide + Pyruvate + Ammonia (R00782, EC 4.4.1.13). Catalysed by cysteine-S-conjugate beta-lyase: metC; cysteine-S-conjugate beta-lyase: RTCIAT899_PB00790.
- 3-Sulfino-L-alanine => 3-Sulfinylpyruvate. 3-Sulfino-L-alanine + 2-Oxoglutarate <=> 3-Sulfinylpyruvate + L-Glutamate (R02619, EC 2.6.1.1). Catalysed by aspartate aminotransferase: RTCIAT899_CH12570, RTCIAT899_CH14175, aspC (RTCIAT899_PC04445).
- Mercaptopyruvate => Pyruvate. Mercaptopyruvate + Thioredoxin <=> Hydrogen sulfide + Pyruvate + Thioredoxin disulfide (R03105, EC 2.8.1.2). Catalysed by thiosulfate/3-mercaptopyruvate sulfurtransferase: RTCIAT899_CH07760.
- L-Cysteine <=> Mercaptopyruvate. L-Cysteine + 2-Oxoglutarate <=> Mercaptopyruvate + Glutamate (R00896, EC 2.6.1.1). Catalysed by aspartate aminotransferase: RTCIAT899_CH12570, RTCIAT899_CH14175, aspC.
- L-Cysteate <=> 3-Sulfopyruvate. L-Cysteate + 2-Oxoglutarate <=> 3-Sulfopyruvate + L-Glutamate (R02433, EC 2.6.1.1). Catalysed by aspartate aminotransferase: RTCIAT899_CH12570, RTCIAT899_CH14175, aspC.
- L-Cystine => Thiocysteine. L-Cystine + H2O <=> Pyruvate + Ammonia + Thiocysteine (R02408, EC 4.4.1.13). Catalysed by cysteine-S-conjugate beta-lyase: metC; cysteine-S-conjugate beta-lyase: RTCIAT899_PB00790.
- L-Serine => Dehydroalanine. L-Serine <=> Dehydroalanine + H2O (R00590, EC 4.3.1.17). Catalysed by L-serine dehydratase: RTCIAT899_CH09440.
- O-Phospho-L-serine <=> 3-Phosphonooxypyruvate. O-Phospho-L-serine + 2-Oxoglutarate <=> 3-Phosphonooxypyruvate + L-Glutamate (R04173, EC 2.6.1.52). Catalysed by phosphoserine aminotransferase: RTCIAT899_CH14550.
- 3-Phosphonooxypyruvate <=> 3-Phospho-D-glycerate. 3-Phospho-D-glycerate + NAD+ <=> 3-Phosphonooxypyruvate + NADH + H+ (R01513, EC 1.1.1.95). Catalysed by D-3-phosphoglycerate dehydrogenase / 2-oxoglutarate reductase: serA (RTCIAT899_CH14545), RTCIAT899_PC06210.
- O-Phospho-L-serine => L-Cysteine. O-Phospho-L-serine + Hydrogen sulfide <=> L-Cysteine + Orthophosphate (R07274, EC 2.5.1.47). Catalysed by cysteine synthase: cysK, RTCIAT899_CH07770.
- 1-Aminocyclopropane-1-carboxylate => 2-Oxobutanoate. 1-Aminocyclopropane-1-carboxylate + H2O <=> 2-Oxobutanoate + Ammonia (R00997, EC 3.5.99.7). Catalysed by 1-aminocyclopropane-1-carboxylate deaminase: acdS (RTCIAT899_PB01615).
- L-Methionine S-oxide => L-Methionine. L-Methionine + Thioredoxin disulfide + H2O <=> L-Methionine S-oxide + Thioredoxin (R02025, EC 1.8.4.14). Catalysed by L-methionine (R)-S-oxide reductase: RTCIAT899_CH04855.
- (2R)-3-Sulfolactate <=> 3-Sulfopyruvate. (2R)-3-Sulfolactate + NAD+ <=> 3-Sulfopyruvate + NADH + H+ (R07136, EC 1.1.1.37). Catalysed by malate dehydrogenase: mdh (RTCIAT899_CH16845).
- (2R)-3-Sulfolactate <=> 3-Sulfopyruvate. (2R)-3-Sulfolactate + NADP+ <=> 3-Sulfopyruvate + NADPH + H+ (R07137, EC 1.1.1.338). Catalysed by (2R)-3-sulfolactate dehydrogenase (NADP+): RTCIAT899_CH17445.

## Compounds on the reference map, across all species
S-Adenosyl-L-methionine; S-Adenosyl-L-homocysteine; Pyruvate; L-Alanine; L-Aspartate; Glutathione; Sulfate; L-Serine; L-Methionine; Sulfite; L-Cysteine; 2-Oxobutanoate; L-Homocysteine; 5'-Methylthioadenosine; 3-Phospho-D-glycerate; L-Homoserine; Hydrogen sulfide; Methanethiol; L-Aspartate 4-semialdehyde; L-Cystine; L-Cysteate; 3-Sulfino-L-alanine; D-Cysteine; Mercaptopyruvate; O-Acetyl-L-serine; O-Phospho-L-serine; O-Acetyl-L-homoserine; O-Phospho-L-homoserine; O-Succinyl-L-homoserine; S-Adenosylmethioninamine; 4-Methylthio-2-oxobutanoic acid; 1-Aminocyclopropane-1-carboxylate; L-Homocystine; Thiocysteine; Dehydroalanine; L-Cystathionine; (S)-2-Aminobutanoate; L-Methionine S-oxide; 4-Phospho-L-aspartate; 5-Methylthio-D-ribose; N-Formylmethionine; 3-Phosphonooxypyruvate; S-Inosyl-L-homocysteine; S-Ribosyl-L-homocysteine; S-Methyl-5-thio-D-ribose 1-phosphate; S-Methyl-5-thio-D-ribulose 1-phosphate; Nicotianamine; Aminoacyl-L-methionine; S-Glutathionyl-L-cysteine; 3-Sulfinylpyruvate; 3-Sulfopyruvate; 3-Mercaptolactate; S-Sulfo-L-cysteine; Ethylene; 3-(Methylthio)propanoate; Sulfur dioxide; 1-Deoxy-D-xylulose 5-phosphate; HSO3-; (S)-3-Sulfolactate; (2R)-3-Sulfolactate; 1,2-Dihydroxy-5-(methylthio)pent-1-en-3-one; 2,3-Diketo-5-methylthiopentyl-1-phosphate; 2-Hydroxy-3-keto-5-methylthiopentenyl-1-phosphate; N-Acyl-L-homoserine lactone; 5'-S-Methyl-5'-thioinosine; gamma-L-Glutamyl-L-2-aminobutyrate; Ophthalmate; S-Methyl-1-thio-D-xylulose 5-phosphate

## Modules complete in this genome
- Cysteine biosynthesis, serine => cysteine (M00021)

## Related pathways
- Glycolysis / Gluconeogenesis; Alanine, aspartate and glutamate metabolism; Glycine, serine and threonine metabolism; Valine, leucine and isoleucine biosynthesis; Taurine and hypotaurine metabolism; Glutathione metabolism; Pyruvate metabolism; Propanoate metabolism; Pantothenate and CoA biosynthesis; Terpenoid backbone biosynthesis; Sulfur metabolism
